AMP biosynthesis via de novo pathway in Sphingopyxis bauzanensis

Class: Purine metabolism. Proteins placed by automatic annotation (unreviewed entries).

Sub-pathway: AMP from IMP
Step 1 of 2: adenylosuccinate synthase (EC 6.3.4.4). Genes: purA (CDQ92_09905, A0A246JX70)
  IMP + L-aspartate + GTP = N(6)-(1,2-dicarboxyethyl)-AMP + GDP + phosphate + 2 H(+) [RHEA:15753]
Step 2 of 2: adenylosuccinate lyase (EC 4.3.2.2). Genes: CDQ92_13630 (A0A246JS19)
  N(6)-(1,2-dicarboxyethyl)-AMP = fumarate + AMP [RHEA:16853]
  (2S)-2-[5-amino-1-(5-phospho-beta-D-ribosyl)imidazole-4-carboxamido]succinate = 5-amino-1-(5-phospho-beta-D-ribosyl)imidazole-4-carboxamide + fumarate [RHEA:23920]
